Organism: Labedella phragmitis. Proteins placed by automatic annotation (unreviewed entries).

Sub-pathway: UDP from UMP (UMPK route)
Step 1 of 1: UMP kinase (EC 2.7.4.22). Genes: pyrH (ELQ90_07720, A0A3S4AMQ7)
  UMP + ATP = UDP + ADP [RHEA:24400]

Sub-pathway: CTP from UDP
Step 2 of 2: CTP synthase (glutamine hydrolyzing) (EC 6.3.4.2). Genes: pyrG (ELQ90_03780, A0A3S3ZTD6)
  UTP + L-glutamine + ATP + H2O = CTP + L-glutamate + ADP + phosphate + 2 H(+) [RHEA:26426]
  UTP + NH4(+) + ATP = CTP + ADP + phosphate + 2 H(+) [RHEA:16597]
  L-glutamine + H2O = L-glutamate + NH4(+) [RHEA:15889]

Pathway: CTP biosynthesis via de novo pathway (pyrimidine metabolism) in Labedella phragmitis.
